# RNA processing > pre-mRNA splicing > U2-type-intron-specific major spliceosome > U4/U6 small nuclear ribonucleoprotein particle (snRNP) > protein factor (PRPF3)

Organism: Oryza brachyantha
Source: MapMan bin assignment (PLAZA 5.0)

Genes assigned to this bin (1):
- OB09G11080

Identifier: 16.2.1.3.1
Parent bin: RNA processing > pre-mRNA splicing > U2-type-intron-specific major spliceosome > U4/U6 small nuclear ribonucleoprotein particle (snRNP)
